1-deoxy-D-xylulose 5-phosphate biosynthesis in Solibaculum mannosilyticum

Class: Metabolic intermediate biosynthesis. Proteins placed by automatic annotation (unreviewed entries).

Sub-pathway: 1-deoxy-D-xylulose 5-phosphate from D-glyceraldehyde 3-phosphate and pyruvate
Step 1 of 1: 1-deoxy-D-xylulose-5-phosphate synthase (EC 2.2.1.7). Genes: dxs (C12CBH8_11400, A0A7I8D129)
  D-glyceraldehyde 3-phosphate + pyruvate + H(+) = 1-deoxy-D-xylulose 5-phosphate + CO2 [RHEA:12605]

Not placed at a step:
Other members. Genes: C12CBH8_12210 (A0A7I8D499)
